Pathway: Valine, leucine and isoleucine biosynthesis - Lactiplantibacillus argentoratensis
KEGG pathway larg00290
Organism: Lactiplantibacillus argentoratensis (Prokaryotes > Bacteria > Bacilli > Lactiplantibacillus)
Projected from a reference pathway through KEGG orthologs, so not all of it need apply to this organism.
Class: Metabolism > Amino acid metabolism

[Reactions]
  Pyruvate => (S)-2-Acetolactate. (S)-2-Acetolactate + CO2 <=> 2 Pyruvate (R00226, EC 2.2.1.6). Catalysed by acetolactate synthase I/II/III large subunit: alsS (LPA65_04040).
  3-Methyl-2-oxobutanoic acid => L-Valine. L-Valine + 2-Oxoglutarate <=> 3-Methyl-2-oxobutanoic acid + L-Glutamate (R01214, EC 2.6.1.42). Catalysed by branched-chain amino acid aminotransferase: LPA65_09725, LPA65_15890.
  2-Oxobutanoate => (S)-2-Aceto-2-hydroxybutanoate. Pyruvate + 2-Oxobutanoate <=> (S)-2-Aceto-2-hydroxybutanoate + CO2 (R08648, EC 2.2.1.6). Catalysed by acetolactate synthase I/II/III large subunit: alsS.
  (S)-3-Methyl-2-oxopentanoic acid => L-Isoleucine. L-Isoleucine + 2-Oxoglutarate <=> (S)-3-Methyl-2-oxopentanoic acid + L-Glutamate (R02199, EC 2.6.1.42). Catalysed by branched-chain amino acid aminotransferase: LPA65_09725, LPA65_15890.
  L-Leucine <=> 4-Methyl-2-oxopentanoate. L-Leucine + 2-Oxoglutarate <=> 4-Methyl-2-oxopentanoate + L-Glutamate (R01090, EC 2.6.1.42). Catalysed by branched-chain amino acid aminotransferase: LPA65_09725, LPA65_15890.
